Nitrogen metabolism in Gordonia soli NBRC 108243
Subsystem of EMBL GEMs Gordonia soli NBRC 108243, a genome-scale metabolic model of Gordonia soli NBRC 108243. It holds 5 reactions and 6 genes.
The model file names no subsystems; reactions are grouped by the subsystem or pathway that their identifiers have in BiGG, VMH, KEGG or MetaCyc, so a group may be only a fragment of its pathway.

1. Allantoinase (ALLTN), EC 3.5.2.5
   Allantoin + H2O -> Allantoate + H+  (cytosol)
   Genes: WP_007621814.1

2. Carboxylic acid dissociation (H2CO3D)
   CO2 + H2O <-> Carbonic acid  (cytosol)
   Genes: WP_040509960.1 or WP_051989620.1

3. Nitric oxide dioxygenase (NODOy), EC 1.14.12.17
   Nicotinamide adenine dinucleotide phosphate - reduced + 2 Nitric oxide + 2 O2 -> H+ + Nicotinamide adenine dinucleotide phosphate + 2 Nitrate  (cytosol)
   Genes: WP_007617185.1 or WP_007620781.1

4. Ferredoxin-nitrate reductase (NAR_syn), EC 1.7.7.2
   2 H+ + Nitrate + 2 Reduced ferredoxin -> H2O + Nitrite + 2 Oxidized ferredoxin  (cytosol)
   Genes: WP_007624425.1

5. Ureidoglycolate hydrolase (UGLYCH), EC 3.5.3.19
   2 H+ + H2O + (-)-Ureidoglycolate -> CO2 + Glyoxylate + 2 Ammonium  (cytosol)